# Butanoate metabolism - Actinotignum schaalii
KEGG pathway asg00650
Organism: Actinotignum schaalii (Prokaryotes > Bacteria > Actinomycetota > Actinotignum)
Projected from a reference pathway through KEGG orthologs, so not all of it need apply to this organism.
Class: Metabolism > Carbohydrate metabolism

[Reactions]
Acetyl-CoA <=> Acetoacetyl-CoA. 2 Acetyl-CoA <=> CoA + Acetoacetyl-CoA (R00238, EC 2.3.1.9). Catalysed by acetyl-CoA C-acetyltransferase: FB03_09020.
Acetoacetyl-CoA + Acetyl-CoA => (S)-3-Hydroxy-3-methylglutaryl-CoA. (S)-3-Hydroxy-3-methylglutaryl-CoA + CoA <=> Acetyl-CoA + H2O + Acetoacetyl-CoA (R01978, EC 2.3.3.10). Catalysed by hydroxymethylglutaryl-CoA synthase: FB03_00135.
Succinate semialdehyde => Succinate. Succinate semialdehyde + NAD+ + H2O <=> Succinate + NADH + H+ (R00713, EC 1.2.1.16). Catalysed by succinate-semialdehyde dehydrogenase / glutarate-semialdehyde dehydrogenase: FB03_03530, FB03_03945, FB03_04720.
Succinate semialdehyde => Succinate. Succinate semialdehyde + NADP+ + H2O <=> Succinate + NADPH + H+ (R00714, EC 1.2.1.16, 1.2.1.79). Catalysed by succinate-semialdehyde dehydrogenase / glutarate-semialdehyde dehydrogenase: FB03_03530, FB03_03945, FB03_04720.
Propan-2-ol <=> Acetone. Propan-2-ol + NAD+ <=> Acetone + NADH + H+ (R10703, EC 1.1.1.-). Catalysed by alcohol dehydrogenase: FB03_00305.
Pyruvate => Acetyl-CoA. Acetyl-CoA + Formate <=> CoA + Pyruvate (R00212, EC 2.3.1.54). Catalysed by formate C-acetyltransferase: FB03_03550.
Pyruvate => (S)-2-Acetolactate. (S)-2-Acetolactate + CO2 <=> 2 Pyruvate (R00226, EC 2.2.1.6). Catalysed by acetolactate synthase I/II/III large subunit: FB03_08990; acetolactate synthase I/III small subunit: FB03_08995.
(R)-Acetoin <=> (R,R)-Butane-2,3-diol. (R,R)-Butane-2,3-diol + NAD+ <=> (R)-Acetoin + NADH + H+ (R02946, EC 1.1.1.4). Catalysed by (R,R)-butanediol dehydrogenase / meso-butanediol dehydrogenase / diacetyl reductase: FB03_05400, FB03_05210.
Diacetyl => (R)-Acetoin. (R)-Acetoin + NAD+ <=> Diacetyl + NADH + H+ (R02855, EC 1.1.1.303). Catalysed by (R,R)-butanediol dehydrogenase / meso-butanediol dehydrogenase / diacetyl reductase: FB03_05400, FB03_05210.
Butanal => Butanoyl-CoA. Butanal + CoA + NAD+ <=> Butanoyl-CoA + NADH + H+ (R01172, EC 1.2.1.10). Catalysed by acetaldehyde dehydrogenase / alcohol dehydrogenase: FB03_05125.
meso-2,3-Butanediol <=> (S)-Acetoin. meso-2,3-Butanediol + NAD+ <=> (S)-Acetoin + NADH + H+ (R10504, EC 1.1.1.-). Catalysed by (R,R)-butanediol dehydrogenase / meso-butanediol dehydrogenase / diacetyl reductase: FB03_05400, FB03_05210.
